A KEGG organism pathway
Organism: Acromyrmex echinatior (Panamanian leafcutter ant) (Eukaryotes > Animals > Insects > Hymenoptera)
Projected from a reference pathway through KEGG orthologs, so not all of it need apply to this organism.

## Genes
105152686: aladin-like [K14320]
Gle1 (105144298): nucleoporin GLE1 isoform X1 [K18723]
Dbp80 (105151175): DEAD-box helicase Dbp80 isoform X1 [K18655; EC 5.6.2.7]
Rae1 (105154750): mRNA export factor [K14298]
Nup98-96 (105149226): nuclear pore complex protein Nup98-Nup96 [K14297]
Nup214 (105146391): nuclear pore complex protein Nup214 [K14317]
mbo (105143510): LOW QUALITY PROTEIN: nuclear pore complex protein Nup88 [K14318]
105155074: LOW QUALITY PROTEIN: E3 SUMO-protein ligase RanBP2-like [K12172; EC 2.3.2.-]
RanGAP (105151291): ran GTPase-activating protein 1 [K14319]
lwr (105148076): SUMO-conjugating enzyme UBC9-B [K10577]
Sumo (105147710): small ubiquitin-related modifier 3 [K12160]
105144253: small ubiquitin-related modifier-like [K12160]
Nup160 (105154429): nuclear pore complex protein Nup160 homolog [K14303]
Nup75 (105144532): nuclear pore complex protein Nup85 [K14304]
Sec13 (105145706): protein SEC13 homolog [K14004]
Nup107 (105153704): nuclear pore complex protein Nup107 [K14301]
Nup133 (105155049): nuclear pore complex protein Nup133 isoform X1 [K14300]
Nup44A (105145416): nucleoporin SEH1 isoform X1 [K14299]
105151292: nucleoporin Nup43 [K14305]
Nup37 (105150674): nucleoporin Nup37 isoform X1 [K14302]
Elys (105154061): protein ELYS isoform X1 [K25129]
Nup62 (105151545): nuclear pore glycoprotein p62 [K14306]
Nup58 (105145524): probable nucleoporin Nup58 isoform X1 [K14307]
Nup54 (105143363): nuclear pore complex protein Nup54-like [K14308]
Nup205 (105154339): LOW QUALITY PROTEIN: nuclear pore complex protein Nup205 [K14310]
Nup188 (105154293): LOW QUALITY PROTEIN: nucleoporin NUP188 homolog [K14311]
Nup154 (105147933): nuclear pore complex protein Nup155 isoform X1 [K14312]
105154440: nuclear pore complex protein Nup93-like [K14309]
105149915: nucleoporin NUP53 [K14313]
Ndc1 (105154640): nucleoporin NDC1 [K14315]
Gp210 (105152800): nuclear pore membrane glycoprotein 210 [K14314]
Kr-h2 (105146946): Krueppel homolog 2 [K20724]
Mgtor (105146078): nucleoprotein TPR isoform X1 [K09291]
Nup50 (105153924): nuclear pore complex protein Nup50 [K14295]
105149362: nuclear pore complex protein Nup153 [K14296]
105143168: uncharacterized protein LOC105143168 [K15043]
105143169: importin subunit alpha-like [K15043]
Pen (105147359): importin subunit alpha-1 [K15043]
Kap-alpha3 (105142992): importin subunit alpha-3 [K23583]
Kap-alpha1 (105151771): importin subunit alpha-7 isoform X1 [K15042]
Fs(2)Ket (105151306): importin subunit beta-1 isoform X1 [K14293]
Tnpo (105143940): transportin-1 isoform X1 [K18752]
Tnpo-SR (105146707): transportin-3 [K15436]
105153567: importin-4-like isoform X1 [K20221]
Karybeta3 (105144510): importin-5 [K20222]
msk (105149609): importin-7 isoform X1 [K20223]
Ipo9 (105143418): importin-9 isoform X1 [K20224]
Impbeta11 (105148495): LOW QUALITY PROTEIN: importin-11 [K25201]
cdm (105154517): importin-13 [K25202]
Snup (105154321): snurportin-1 [K13151]
emb (105147382): exportin-1 isoform X1 [K14290]
Cse1 (105149943): exportin-2 [K18423]
105143329: exportin-4-like isoform X1 [K25203]
Ranbp21 (105150686): exportin-5 isoform X1 [K14289]
ebo (105151047): exportin-6-B [K25204]
Ranbp16 (105152226): exportin-7 isoform X1 [K18460]
Ran (105147439): GTP-binding nuclear protein Ran [K07936]
EF1a-F2 (105144514): elongation factor 1-alpha [K03231]
Ef-1a-f1 (105148665): elongation factor 1-alpha [K03231]
Phax (105148246): phosphorylated adapter RNA export protein [K14291]
Cbp80 (105154171): LOW QUALITY PROTEIN: nuclear cap-binding protein subunit 1 [K12882]
Cbp20 (105153862): nuclear cap-binding protein subunit 2 [K12883]
Nmd3 (105146682): 60S ribosomal export protein NMD3 [K07562]
tsu (105151434): RNA-binding protein 8A [K12876]
mago (105143360): protein mago nashi homolog [K12877]
btz (105143112): protein CASC3 isoform X1 [K14323]
105143975: eukaryotic initiation factor 4A-III [K13025; EC 5.6.2.7]
Acn (105152705): apoptotic chromatin condensation inducer in the nucleus [K12875]
Bin1 (105151276): histone deacetylase complex subunit SAP18 [K14324]
105148642: RNA-binding protein with serine-rich domain 1-B-like isoform X1 [K14325]
Pnn (105149345): pinin isoform X1 [K13114]
Ref1 (105153739): THO complex subunit 4 [K12881]
Upf1 (105154333): regulator of nonsense transcripts 1 homolog [K14326; EC 5.6.2.5, 5.6.2.3]
Upf2 (105152415): regulator of nonsense transcripts 2 [K14327]
Upf3 (105150206): regulator of nonsense transcripts 3A-like [K14328]
105154416: nuclear RNA export factor 1-like [K14284]
105148000: nuclear RNA export factor 1-like [K14284]
105148058: LOW QUALITY PROTEIN: nuclear RNA export factor 1-like [K14284]
105154469: nuclear RNA export factor 2 [K14284]
Nxt1 (105145641): NTF2-related export protein isoform X1 [K14285]
Hel25E (105151634): ATP-dependent RNA helicase WM6 [K12812; EC 5.6.2.7]
105150948: serine/arginine repetitive matrix protein 2-like isoform X1 [K13171]
Pym (105153584): partner of Y14 and mago [K14294]
Hpr1 (105152883): THO complex subunit 1 isoform X1 [K12878]
tho2 (105143224): THO complex subunit 2 [K12879]
105144854: THO complex subunit 2-like [K12879]
thoc5 (105150372): THO complex subunit 5 homolog [K13174]
thoc6 (105145904): THO complex subunit 6 homolog [K13175]
thoc7 (105152384): THO complex subunit 7 homolog [K13176]
tex (105147346): THO complex subunit 3 [K12880]

The pathway described above: Nucleocytoplasmic transport - Acromyrmex echinatior (Panamanian leafcutter ant)
KEGG pathway aec03013
Class: Genetic Information Processing > Translation
